stachyose biosynthesis

Organism: Lactuca sativa
Source: LettuceCyc enzyme list, placed on PMN pathways by enzyme name (computationally predicted pathway/genome database)

Identifier: PWY-5337
Synonyms: raffinose biosynthesis
Pathway class: Oligosaccharide Biosynthesis
Evidence in the reference record: experimental
References: PMID 10334866, 11115877, 11846875, 15474032

Summary (from the reference record of this pathway):
General Information: Stachyose and raffinose are two members of the so-called 'raffinose series' of sucrosyl oligosaccharides (also known as raffinose family oligosaccharides, RFOs). Sucrosyl oligosaccharides represent a large portion of primary oligosaccharides in plants (defined as oligosaccharides synthesized by the action of a glycosyl transferase that mediates the transfer of a glycopyranosyl residue to either the glucopyranosyl or fructofuranosyl moiety of sucrose. They are differentiated from secondary oligosaccharides which are generated by the hydrolysis of higher oligosaccharides, polysaccharides or heterosides. For review, see ). Members of the raffinose series occur at least in traces in each plant family; it is one of the most widespread sucrosyl oligosaccharide series in flowering plants and might even be ubiquitous (see for review). This series comprises raffinose, stachyose, verbascose,ajugose (see also ajugose biosynthesis I (galactinol-dependent)) as well as several other compounds with a higher degree of polymerization (DP; the highest is a nonasaccharide; none of these higher-DP oligosaccharides in the series have not yet been named). The sugars of this series consist of α1,6-linked chains of D-galactose attached to the 6-glucosyl position of sucrose. They are synthesized in leaves, roots and tubers. Raffinose is usually found in all parts of the plants including seeds, unless another sucrosyl oligosaccharide series prevails. Stachyose is often the main oligosaccharide in storage organs although variations occur between species. Functionally, these soluble carbohydrates are used for carbon transport and storage by the plant, although they have also been reported as possibly acting as protective agents during maturation of drying seeds and during cold stress [PMID 12223781, 11115899]. Sugars of this series have long been considered as undesirable non-digestible factors that promote flatulence. Recently, however, it has been suggested that they might have beneficial effects on the gut microflora. Moreover, they have been suggested for non-food applications (organ preservation) [PMID 11308150]. Enzymes of the pathway: The first step of the biosynthesis starts with the formation of the unusual galactosyl donor galactinol. The enzyme allowing the formation of this compound is galactinol synthase, which catalyzes the transfer of a galactosyl residue from UDP-galactose onto myo-inositol [UDP-galactose:myo-inositol (1-α-D) galactosyltransferase]. Several enzymes with this activity have been characterized and purified. The only known function of galactinol is in the biosynthesis of RFOs; it has therefore been postulated that galactinol synthase might be the committed and regulatory step for the synthesis of these compounds. The following step consists in the transfer of galactosyl units from galactinol to sucrose to form raffinose, the first RFO of the series. The enzyme catalyzing this reaction is known as raffinose synthase (galactinol:sucrose 6-galactosyltransferase). Stachyose is formed by the additional incorporation of a galactosyl unit to raffinose by a stachyose synthase (galactinol:raffinose 6-galactosyltransferase).

Reactions in order:
1. UDP-α-D-galactose + myo-inositol => H+ + galactinol + UDP (EC 2.4.1.123; 2.4.1.123-RXN)
   no enzyme is linked to this step in the database
2. galactinol + sucrose => myo-inositol + raffinose (EC 2.4.1.82; 2.4.1.82-RXN)
   enzyme: raffinose synthase, encoded by LSAT_1_V5_GN_5_162541, LSAT_1_V5_GN_5_92921, LSAT_1_V5_GN_0_32100
3. galactinol + raffinose => myo-inositol + stachyose (EC 2.4.1.67; 2.4.1.67-RXN)
   no enzyme is linked to this step in the database

Genes (3): LSAT_1_V5_GN_5_162541, LSAT_1_V5_GN_5_92921, LSAT_1_V5_GN_0_32100
